Organism: Enterococcus rotai. Proteins placed by automatic annotation (unreviewed entries).

Member: choline trimethylamine-lyase (EC 4.3.99.4). Genes: cutC (ATZ35_14985, A0A0U2LYJ6)
  choline = trimethylamine + acetaldehyde [RHEA:35095]
Member. Genes: cutD (ATZ35_14980, A0A0U2VYQ5)
  glycyl-[protein] + reduced [flavodoxin] + S-adenosyl-L-methionine = glycin-2-yl radical-[protein] + semiquinone [flavodoxin] + 5'-deoxyadenosine + L-methionine + H(+) [RHEA:61976]

Pathway: choline degradation (amine and polyamine metabolism) in Enterococcus rotai.
